Glycine biosynthesis in Arthrobacter pigmenti

Class: Amino-acid biosynthesis. Proteins placed by automatic annotation (unreviewed entries).

Sub-pathway: glycine from L-serine
Step 1 of 1: glycine hydroxymethyltransferase (EC 2.1.2.1). Genes: glyA (BJ994_000750, A0A846RMY1)
  (6R)-5,10-methylene-5,6,7,8-tetrahydrofolate + glycine + H2O = (6S)-5,6,7,8-tetrahydrofolate + L-serine [RHEA:15481]
